RNA polymerase in Rhodobiaceae bacterium SMS8

Genome GCA_003330885.1 (Alphaproteobacteria); 7 of 16 orthologous groups present.

- RpoA, DNA-directed RNA polymerase, alpha subunit/40 kD subunit (COG0202): RHODOSMS8_01395 (AWZ00935.1, 338 aa)
- RpoB, DNA-directed RNA polymerase, beta subunit/140 kD subunit (COG0085): RHODOSMS8_01430 (AWZ00970.1, 1363 aa)
- RpoC, DNA-directed RNA polymerase, beta' subunit/160 kD subunit (COG0086): RHODOSMS8_01429 (AWZ00969.1, 1416 aa)
- RpoD, DNA-directed RNA polymerase, sigma subunit (sigma70/sigma32) (COG0568): RHODOSMS8_01941 (AWZ01471.1, 663 aa), RHODOSMS8_02170 (AWZ01699.1, 310 aa), RHODOSMS8_02582 (AWZ02099.1, 301 aa)
- RpoE, DNA-directed RNA polymerase specialized sigma subunit, sigma24 family (COG1595): RHODOSMS8_00544 (AWZ00098.1, 190 aa), RHODOSMS8_01445 (AWZ00982.1, 187 aa), RHODOSMS8_01754 (AWZ01289.1, 227 aa), RHODOSMS8_01756 (AWZ01291.1, 204 aa), RHODOSMS8_01953 (AWZ01483.1, 325 aa), RHODOSMS8_02969 (AWZ02483.1, 303 aa), RHODOSMS8_03023 (AWZ02534.1, 299 aa), RHODOSMS8_03482 (AWZ02987.1, 233 aa)
- RpoN, DNA-directed RNA polymerase specialized sigma subunit, sigma54 homolog (COG1508): RHODOSMS8_03501 (AWZ03006.1, 530 aa)
- RpoZ, DNA-directed RNA polymerase, subunit K/omega (COG1758): RHODOSMS8_01275 (AWZ00817.1, 136 aa)
Not found in this genome: RpoE (COG3343), RpoEps (COG5503), RpoF (COG1460), FliA (COG1191), RPB5 (COG2012), RPB7 (COG1095), RPB9 (COG1594), RPB11 (COG1761), RPC10 (COG1996)
